# Protein modification > lipidation > glycophosphatidylinositol (GPI) anchor addition > GPI pre-assembly > mannosyltransferase-I complex

Organism: Zostera marina
Source: MapMan bin assignment (PLAZA 5.0)

Protein modification > lipidation > glycophosphatidylinositol (GPI) anchor addition > GPI pre-assembly > mannosyltransferase-I complex > alpha-1,4-mannosyltransferase component PIG-M (1):
Zosma05g26560

Protein modification > lipidation > glycophosphatidylinositol (GPI) anchor addition > GPI pre-assembly > mannosyltransferase-I complex > stabilizing component PIG-X (1):
Zosma05g18350

Identifier: 18.3.4.1.3
Parent bin: Protein modification > lipidation > glycophosphatidylinositol (GPI) anchor addition > GPI pre-assembly
Child terms with annotated genes: Protein modification > lipidation > glycophosphatidylinositol (GPI) anchor addition > GPI pre-assembly > mannosyltransferase-I complex > alpha-1,4-mannosyltransferase component PIG-M (1); Protein modification > lipidation > glycophosphatidylinositol (GPI) anchor addition > GPI pre-assembly > mannosyltransferase-I complex > stabilizing component PIG-X (1)
